# Lysine biosynthesis - Flavobacterium plurextorum
KEGG pathway fplu00300
Organism: Flavobacterium plurextorum (Prokaryotes > Bacteria > Bacteroidota > Flavobacterium)
Derived from the reference map by orthology, which does not show that the pathway is active here.
Class: Metabolism > Amino acid metabolism

Lysine biosynthesis, DAP aminotransferase pathway, aspartate => lysine (module M00527, complete in this genome):
1) L-Aspartate => 4-Phospho-L-aspartate. ATP + L-Aspartate <=> ADP + 4-Phospho-L-aspartate (R00480, EC 2.7.2.4). Catalysed by aspartate kinase: NLG42_02580; bifunctional aspartokinase / homoserine dehydrogenase 1: NLG42_07170, thrA (NLG42_07185), thrA (NLG42_13340).
2) 4-Phospho-L-aspartate => L-Aspartate 4-semialdehyde. L-Aspartate 4-semialdehyde + Orthophosphate + NADP+ <=> 4-Phospho-L-aspartate + NADPH + H+ (R02291, EC 1.2.1.11). Catalysed by aspartate-semialdehyde dehydrogenase: NLG42_06265.
3) L-Aspartate 4-semialdehyde => (2S,4S)-4-Hydroxy-2,3,4,5-tetrahydrodipicolinate. L-Aspartate 4-semialdehyde + Pyruvate <=> (2S,4S)-4-Hydroxy-2,3,4,5-tetrahydrodipicolinate + H2O (R10147, EC 4.3.3.7). Catalysed by 4-hydroxy-tetrahydrodipicolinate synthase: NLG42_18605, dapA (NLG42_14720).
4) (2S,4S)-4-Hydroxy-2,3,4,5-tetrahydrodipicolinate => 2,3,4,5-Tetrahydrodipicolinate. 2,3,4,5-Tetrahydrodipicolinate + NAD+ + H2O <=> (2S,4S)-4-Hydroxy-2,3,4,5-tetrahydrodipicolinate + NADH + H+ (R04198, EC 1.17.1.8). Catalysed by 4-hydroxy-tetrahydrodipicolinate reductase: dapB (NLG42_22065), dapB (NLG42_00960), NLG42_15225. Alternatively: 2,3,4,5-Tetrahydrodipicolinate + NADP+ + H2O <=> (2S,4S)-4-Hydroxy-2,3,4,5-tetrahydrodipicolinate + NADPH + H+ (R04199, EC 1.17.1.8). Catalysed by 4-hydroxy-tetrahydrodipicolinate reductase: dapB, NLG42_15225.
5) 2,3,4,5-Tetrahydrodipicolinate <=> LL-2,6-Diaminoheptanedioate. LL-2,6-Diaminoheptanedioate + 2-Oxoglutarate <=> 2,3,4,5-Tetrahydrodipicolinate + L-Glutamate + H2O (R07613, EC 2.6.1.83). Catalysed by LL-diaminopimelate aminotransferase: NLG42_02475.
6) LL-2,6-Diaminoheptanedioate <=> meso-2,6-Diaminoheptanedioate (R02735, EC 5.1.1.7). Catalysed by diaminopimelate epimerase: dapF (NLG42_00070).
7) meso-2,6-Diaminoheptanedioate => L-Lysine. meso-2,6-Diaminoheptanedioate <=> L-Lysine + CO2 (R00451, EC 4.1.1.20). Catalysed by diaminopimelate decarboxylase: lysA (NLG42_11305).

Lysine biosynthesis, succinyl-DAP pathway, aspartate => lysine (module M00016, partly present):
1) L-Aspartate => 4-Phospho-L-aspartate. Reaction R00480 (NLG42_02580, NLG42_07170, thrA), as in step 1 of module M00527.
2) 4-Phospho-L-aspartate => L-Aspartate 4-semialdehyde. Reaction R02291 (NLG42_06265), as in step 2 of module M00527.
3) L-Aspartate 4-semialdehyde => (2S,4S)-4-Hydroxy-2,3,4,5-tetrahydrodipicolinate. Reaction R10147 (NLG42_18605, dapA), as in step 3 of module M00527.
4) (2S,4S)-4-Hydroxy-2,3,4,5-tetrahydrodipicolinate => 2,3,4,5-Tetrahydrodipicolinate. Reaction R04198 (dapB, NLG42_15225), as in step 4 of module M00527. Alternatively: Reaction R04199 (dapB, NLG42_15225), as in step 4 of module M00527.
5) 2,3,4,5-Tetrahydrodipicolinate => N-Succinyl-2-L-amino-6-oxoheptanedioate. Succinyl-CoA + 2,3,4,5-Tetrahydrodipicolinate + H2O <=> CoA + N-Succinyl-2-L-amino-6-oxoheptanedioate (R04365, EC 2.3.1.117). Catalysed by 2,3,4,5-tetrahydropyridine-2,6-dicarboxylate N-succinyltransferase: NLG42_13080.
6) N-Succinyl-2-L-amino-6-oxoheptanedioate <=> N-Succinyl-LL-2,6-diaminoheptanedioate. N-Succinyl-LL-2,6-diaminoheptanedioate + 2-Oxoglutarate <=> N-Succinyl-2-L-amino-6-oxoheptanedioate + L-Glutamate (R04475, EC 2.6.1.17). Catalysed by acetylornithine/N-succinyldiaminopimelate aminotransferase: NLG42_17265, NLG42_13410.
7) N-Succinyl-LL-2,6-diaminoheptanedioate => LL-2,6-Diaminoheptanedioate. Reaction R02734. No gene is listed for this step.
8) LL-2,6-Diaminoheptanedioate <=> meso-2,6-Diaminoheptanedioate. Reaction R02735 (dapF), as in step 6 of module M00527.
9) meso-2,6-Diaminoheptanedioate => L-Lysine. Reaction R00451 (lysA), as in step 7 of module M00527.

Further reactions:
  meso-2,6-Diaminoheptanedioate => UDP-N-acetylmuramoyl-L-alanyl-gamma-D-glutamyl-meso-2,6-diaminopimelate. ATP + UDP-N-acetylmuramoyl-L-alanyl-D-glutamate + meso-2,6-Diaminoheptanedioate <=> ADP + Orthophosphate + UDP-N-acetylmuramoyl-L-alanyl-gamma-D-glutamyl-meso-2,6-diaminopimelate (R02788, EC 6.3.2.13). Catalysed by UDP-N-acetylmuramoyl-L-alanyl-D-glutamate--2,6-diaminopimelate ligase: NLG42_08765.
  UDP-N-acetylmuramoyl-L-alanyl-gamma-D-glutamyl-meso-2,6-diaminopimelate => UDP-N-acetylmuramoyl-L-alanyl-D-glutamyl-6-carboxy-L-lysyl-D-alanyl-D-alanine. ATP + UDP-N-acetylmuramoyl-L-alanyl-gamma-D-glutamyl-meso-2,6-diaminopimelate + D-Alanyl-D-alanine <=> ADP + Orthophosphate + UDP-N-acetylmuramoyl-L-alanyl-D-glutamyl-6-carboxy-L-lysyl-D-alanyl-D-alanine (R04617, EC 6.3.2.10). Catalysed by Alr-MurF fusion protein: NLG42_06255; UDP-N-acetylmuramoyl-tripeptide--D-alanyl-D-alanine ligase: murF (NLG42_07495).
  L-Homoserine <=> L-Aspartate 4-semialdehyde. L-Homoserine + NAD+ <=> L-Aspartate 4-semialdehyde + NADH + H+ (R01773, EC 1.1.1.3). Catalysed by bifunctional aspartokinase / homoserine dehydrogenase 1: NLG42_07170, thrA.
  L-Homoserine <=> L-Aspartate 4-semialdehyde. L-Homoserine + NADP+ <=> L-Aspartate 4-semialdehyde + NADPH + H+ (R01775, EC 1.1.1.3). Catalysed by bifunctional aspartokinase / homoserine dehydrogenase 1: NLG42_07170, thrA.

Modules complete in this genome:
  Lysine biosynthesis, DAP aminotransferase pathway, aspartate => lysine (M00527)
